A KEGG organism pathway
Organism: Trichoplusia ni (cabbage looper) (Eukaryotes > Animals > Insects > Lepidoptera)
Derived from the reference map by orthology, which does not show that the pathway is active here.

## Interactions and regulation (reference wiring, genes placed by orthology)
* 113502307 [FADD] activates Dredd.
* Dredd activates ICE group (ICE, 113501324 [CASP7], 113504388 [CASP7], 113504517 [CASP7], 113504518 [CASP7], 113507749 [CASP7]).
* 113495117 [HTRA2]/113495493 [HTRA2] inhibits Diap2/Det.
* Diap2/Det inhibits ICE group.
* Septin4 inhibits Diap2/Det.
* 113492628 [CYC] activates Apaf-1.
* wgn/113506154 [WGN] indirectly activates bsk.
* bsk indirectly activates Apaf-1.
* Apaf-1 activates Dronc.
* Dronc activates ICE group.
* 113501255 [BUFFY] indirectly inhibits Apaf-1.
* Iap inhibits ICE group.
* Iap inhibits Dronc by ubiquitination.

## Genes
* 113502307: fas-associated death domain protein-like [K02373]
* Dredd (113491750): caspase-8-like [K04398; EC 3.4.22.61]
* 113501324: caspase-like [K04397; EC 3.4.22.60]
* 113504388: LOW QUALITY PROTEIN: caspase-1-like [K04397; EC 3.4.22.60]
* 113504517: caspase-1-like [K04397; EC 3.4.22.60]
* 113504518: caspase-1 [K04397; EC 3.4.22.60]
* ICE (113506916): caspase-like [K04397; EC 3.4.22.60]
* 113507749: caspase-like [K04397; EC 3.4.22.60]
* 113492628: cytochrome c [K08738]
* Apaf-1 (113498317): apoptotic protease-activating factor 1-like isoform X1 [K02084]
* 113495117: LOW QUALITY PROTEIN: serine protease HTRA2, mitochondrial-like [K08669; EC 3.4.21.108]
* 113495493: serine protease HTRA2, mitochondrial-like [K08669; EC 3.4.21.108]
* Septin4 (113498507): septin-2 isoform X1 [K16943]
* Diap2 (113498337): death-associated inhibitor of apoptosis 2 [K16060]
* Det (113494845): baculoviral IAP repeat-containing protein 5 [K08731]
* 113506154: tumor necrosis factor receptor superfamily member wengen-like [K16679]
* wgn (113508498): tumor necrosis factor receptor superfamily member wengen-like [K16679]
* bsk (113503670): stress-activated protein kinase JNK isoform X1 [K04440; EC 2.7.11.24]
* Dronc (113504482): caspase Dronc [K20009; EC 3.4.22.-]
* 113501255: bcl-2-related ovarian killer protein homolog A-like [K20017]
* Iap (113498339): baculoviral IAP repeat-containing protein 3 isoform X1 [K16061]
* Atg6 (113505110): beclin-1-like protein [K08334]
* Bruce (113492500): LOW QUALITY PROTEIN: baculoviral IAP repeat-containing protein 6-like [K10586; EC 2.3.2.23]

Name of this pathway: Apoptosis - multiple species - Trichoplusia ni (cabbage looper)
KEGG pathway tnl04215
Class: Cellular Processes > Cell growth and death

Apoptosis is an evolutionarily conserved process used by multicellular organisms to developmentally regulate cell number or to eliminate cells that are potentially detrimental to the organism. The major players are caspases, caspase inhibitors, members of the Bcl-2 family of pro- and anti-apoptotic proteins and adaptors of the Ced-4/APAF-1 type. Mammals, by comparison with Caenorhabditis and Drosophila, exhibit highly complex extrinsic and intrinsic pathways for apoptosis induction. However, recent analyses of whole genome sequences from cnidarians (e.g. Hydra) suggest that the caspase and Bcl-2 families were already highly complex in cnidarians and that Caenorhabditis and Drosophila lost many of the genes involved in apoptosis.
